One subsystem of EMBL GEMs Halomonas cupida DSM 4740, a genome-scale metabolic model of Halomonas cupida DSM 4740: 87 reactions and 62 genes.
The model file names no subsystems; reactions are grouped by the subsystem or pathway that their identifiers have in BiGG, VMH, KEGG or MetaCyc, so a group may be only a fragment of its pathway.

reaction | equation | compartment | EC | gene rule | PMID
Adenylate kinase | AMP + ATP <=> 2 ADP | cytosol | 2.7.4.3 | WP_073435529.1 | -
Adenylate cyclase | ATP => CAMP + Diphosphate | cytosol | 4.6.1.1 | - | -
3',5'-cyclic-nucleotide phosphodiesterase | CAMP + H2O => AMP + H+ | cytosol | 3.1.4.53 | WP_073436194.1 or WP_073436269.1 | -
Ap4A synthetase | 2 ATP + H+ => P1,P4-Bis(5'-adenosyl) tetraphosphate + Diphosphate | cytosol | 2.7.7 | WP_073436999.1 | -
Ap4A hydrolase | P1,P4-Bis(5'-adenosyl) tetraphosphate + H2O => 2 ADP + 2 H+ | cytosol | 3.6.1.41 | WP_073435000.1 | -
ATP amine hydrolysis (spontaneous) | ATP + H+ + H2O => ITP + Ammonium | cytosol | 3.5.4.18 | none (spontaneous) | -
Nucleoside-triphosphatase (ITP) | H2O + ITP => H+ + IDP + Phosphate | cytosol | 3.6.1.5 | WP_073434781.1 | -
Nucleoside triphosphate pyrophosphorylase (itp) | H2O + ITP => H+ + IMP + Diphosphate | cytosol | 3.6.1.8 | WP_073435370.1 | -
5'-nucleotidase (IMP) | H2O + IMP => Inosine + Phosphate | cytosol | 3.1.3.5 | WP_073434925.1 | -
Inosine hydrolase | H2O + Inosine => Hypoxanthine + D-Ribose | cytosol | 3.2.2.8 | WP_073433658.1 | -
Hypoxanthine dehydrogenase | H2O + Hypoxanthine + Nicotinamide adenine dinucleotide => H+ + Nicotinamide adenine dinucleotide - reduced + Xanthine | cytosol | 1.17.1.4 | WP_073433364.1 or WP_073433365.1 or WP_073436390.1 or (WP_073433555.1 and WP_073433556.1) | -
Purine-nucleoside phosphorylase (Xanthosine) | Phosphate + Xanthosine <=> Alpha-D-Ribose 1-phosphate + Xanthine | cytosol | 2.4.2.1 | WP_073433917.1 | -
Purine-nucleoside phosphorylase (Adenosine) | Adenosine + Phosphate <=> Adenine + Alpha-D-Ribose 1-phosphate | cytosol | 2.4.2.1 | WP_073433917.1 | -
Adenine deaminase | Adenine + H+ + H2O => Hypoxanthine + Ammonium | cytosol | 3.5.4.2 | WP_073433824.1 | -
Hypoxanthine phosphoribosyltransferase (Hypoxanthine) | Hypoxanthine + 5-Phospho-alpha-D-ribose 1-diphosphate => IMP + Diphosphate | cytosol | 2.4.2.8 | WP_073433484.1 or WP_073437274.1 | -
Purine-nucleoside phosphorylase (Inosine) | Inosine + Phosphate <=> Hypoxanthine + Alpha-D-Ribose 1-phosphate | cytosol | 2.4.2.15 | WP_073433917.1 | -
Purine-nucleoside phosphorylase (Deoxyinosine) | Deoxyinosine + Phosphate <=> 2-Deoxy-D-ribose 1-phosphate + Hypoxanthine | cytosol | 2.4.2.4 | WP_073433917.1 | -
Deoxyuridine phosphorylase | Deoxyuridine + Phosphate <=> 2-Deoxy-D-ribose 1-phosphate + Uracil | cytosol | 2.4.2.4 | WP_073433915.1 or WP_073433917.1 | -
Purine-nucleoside phosphorylase (Deoxyadenosine) | Deoxyadenosine + Phosphate <=> 2-Deoxy-D-ribose 1-phosphate + Adenine | cytosol | 2.4.2.1 | WP_073433917.1 | -
Purine-nucleoside phosphorylase (Deoxyguanosine) | Deoxyguanosine + Phosphate <=> 2-Deoxy-D-ribose 1-phosphate + Guanine | cytosol | 2.4.2.4 | WP_073433917.1 | -
Thymidine phosphorylase | Phosphate + Thymidine <=> 2-Deoxy-D-ribose 1-phosphate + Thymine | cytosol | 2.4.2.4 | WP_073433915.1 | -
Guanine deaminase | Guanine + H+ + H2O => Ammonium + Xanthine | cytosol | 3.5.4.3 | WP_073433862.1 or WP_084541681.1 | -
Xanthine dehydrogenase | H2O + Nicotinamide adenine dinucleotide + Xanthine => H+ + Nicotinamide adenine dinucleotide - reduced + Urate | cytosol | 1.17.1.4 | WP_073433364.1 or WP_073433365.1 or WP_073436390.1 or (WP_073433555.1 and WP_073433556.1) | -
Xanthine phosphoribosyltransferase | 5-Phospho-alpha-D-ribose 1-diphosphate + Xanthine => Diphosphate + Xanthosine 5'-phosphate | cytosol | 2.4.2.8 | WP_073433484.1 | -
5'-nucleotidase (XMP) | H2O + Xanthosine 5'-phosphate => Phosphate + Xanthosine | cytosol | 3.1.3.5 | WP_073434925.1 | -
Xanthosine hydrolase | H2O + Xanthosine => D-Ribose + Xanthine | cytosol | 3.2.2.1 | WP_073433658.1 | -
Guanine phosphoribosyltransferase | Guanine + 5-Phospho-alpha-D-ribose 1-diphosphate => GMP + Diphosphate | cytosol | 2.4.2.8 | WP_073433484.1 or WP_073437274.1 | -
Guanylate kinase (GMP:ATP) | ATP + GMP <=> ADP + GDP | cytosol | 2.7.4.8 | WP_073435313.1 | -
5'-nucleotidase (GMP) | GMP + H2O => Guanosine + Phosphate | cytosol | 3.1.3.5 | WP_073434925.1 | -
Purine-nucleoside phosphorylase (Guanosine) | Guanosine + Phosphate <=> Guanine + Alpha-D-Ribose 1-phosphate | cytosol | 2.4.2.15 | WP_073433917.1 | -
Adenine phosphoribosyltransferase | Adenine + 5-Phospho-alpha-D-ribose 1-diphosphate => AMP + Diphosphate | cytosol | 2.4.2.8 | WP_073433483.1 | -
Dihydrouracil dehydrogenase (NAD) | 5,6-dihydrouracil + Nicotinamide adenine dinucleotide <=> H+ + Nicotinamide adenine dinucleotide - reduced + Uracil | cytosol | 1.3.1.1 | - | -
Uracil phosphoribosyltransferase | 5-Phospho-alpha-D-ribose 1-diphosphate + Uracil => Diphosphate + UMP | cytosol | 2.4.2.9 | WP_073433486.1 | -
5'-nucleotidase (UMP) | H2O + UMP => Phosphate + Uridine | cytosol | 3.1.3.5 | WP_073434925.1 or WP_073436656.1 | -
UMP kinase | ATP + UMP <=> ADP + UDP | cytosol | 2.7.4.4 | WP_073437045.1 or WP_073437265.1 | -
Cytosine deaminase | Cytosine + H+ + H2O => Ammonium + Uracil | cytosol | 3.5.4.1 | WP_073435099.1 or WP_073435554.1 | -
Cytidylate kinase (CMP) | ATP + CMP <=> ADP + CDP | cytosol | 2.7.4.25 | WP_073437265.1 | -
Nucleoside-diphosphate kinase (ATP:CDP) | ATP + CDP <=> ADP + CTP | cytosol | 2.7.4.6 | WP_073435965.1 | -
Nucleoside-triphosphatase (CTP) | CTP + H2O => CDP + H+ + Phosphate | cytosol | 3.6.1.5 | WP_073434781.1 | -
Ribonucleoside-diphosphate reductase (CDP) | CDP + Reduced thioredoxin => DCDP + H2O + Oxidized thioredoxin | cytosol | 1.17.4.1 | WP_073435190.1 or WP_073437309.1 or (WP_073436056.1 and WP_073436057.1) | -
Cytidylate kinase (dCMP) | ATP + DCMP <=> ADP + DCDP | cytosol | 2.7.4.25 | WP_073437265.1 | -
Nucleoside-diphosphate kinase (ATP:dCDP) | ATP + DCDP <=> ADP + DCTP | cytosol | 2.7.4.6 | WP_073435965.1 | -
DCTP deaminase | DCTP + H+ + H2O => DUTP + Ammonium | cytosol | 3.5.4.13 | WP_073433467.1 | -
DUTP diphosphatase | DUTP + H2O => DUMP + H+ + Diphosphate | cytosol | 3.6.1.23 | WP_073437014.1 | -
5'-nucleotidase (dUMP) | DUMP + H2O => Deoxyuridine + Phosphate | cytosol | 3.1.3.89 | WP_073434925.1 or WP_073436656.1 | -
Thymidylate synthase | DUMP + 5,10-Methylenetetrahydrofolate => 7,8-Dihydrofolate + DTMP | cytosol | 2.1.1.45 | WP_073434981.1 or WP_073435081.1 | -
DTMP kinase | ATP + DTMP <=> ADP + DTDP | cytosol | 2.7.4.9 | WP_073433300.1 | -
Nucleoside-diphosphate kinase (ATP:dTDP) | ATP + DTDP <=> ADP + DTTP | cytosol | 2.7.4.6 | WP_073435965.1 | -
Nucleoside triphosphate pyrophosphorylase (dttp) | DTTP + H2O => DTMP + H+ + Diphosphate | cytosol | 3.6.1.19 | WP_073433337.1 | -
5'-nucleotidase (dTMP) | DTMP + H2O => Phosphate + Thymidine | cytosol | 3.1.3.89 | WP_073434925.1 or WP_073436656.1 | -
Nucleoside-diphosphate kinase (ATP:dUDP) | ATP + DUDP <=> ADP + DUTP | cytosol | 2.7.4.6 | WP_073435965.1 | -
Nucleoside triphosphate pyrophosphorylase (dctp) | DCTP + H2O => DCMP + H+ + Diphosphate | cytosol | 3.6.1.65 | WP_073433278.1 or WP_073433337.1 or WP_073437040.1 | -
5'-nucleotidase (dCMP) | DCMP + H2O => Deoxycytidine + Phosphate | cytosol | 3.1.3.89 | WP_073434925.1 | -
Deoxycytidine deaminase | Deoxycytidine + H+ + H2O => Deoxyuridine + Ammonium | cytosol | 3.5.4.5 | WP_073433918.1 | -
Nucleoside triphosphate pyrophosphorylase (ctp) | CTP + H2O => CMP + H+ + Diphosphate | cytosol | 3.6.1.8 | WP_073433278.1 or WP_073433337.1 or WP_073437040.1 | -
Diguanylate cyclase | 2 GTP => 2 Diphosphate + Cyclic diguanosine monophosphate | cytosol | - | WP_073433271.1 or WP_073433747.1 or WP_073435558.1 or WP_073435704.1 or WP_073436218.1 or WP_073437148.1 or WP_073437362.1 or WP_084541665.1 or WP_084541850.1 or WP_084541880.1 or WP_084541914.1 | -
GTP diphosphohydrolase | GTP + 2 H2O => GMP + 2 H+ + 2 Phosphate | cytosol | 3.6.1.5 | WP_073436235.1 | -
GTP amine hydrolysis (spontaneous) | GTP + H+ + H2O => Ammonium + XTP | cytosol | - | none (spontaneous) | -
Nucleoside triphosphate pyrophosphorylase (xtp) | H2O + XTP => H+ + Diphosphate + Xanthosine 5'-phosphate | cytosol | 3.6.1.66 | WP_073435370.1 | -
Linear diguanylate phosphodiesterase | H2O + 5-Phosphoguanylyl(3->5)guanosine => 2 GMP + H+ | cytosol | - | - | -
Nucleoside-diphosphate kinase (ATP:GDP) | ATP + GDP <=> ADP + GTP | cytosol | 2.7.4.6 | WP_073435965.1 | -
Nucleoside-diphosphate kinase (ATP:UDP) | ATP + UDP <=> ADP + UTP | cytosol | 2.7.4.6 | WP_073435965.1 | -
Nucleoside triphosphate pyrophosphorylase (utp) | H2O + UTP => H+ + Diphosphate + UMP | cytosol | 3.6.1.8 | WP_073433337.1 | -
Nicotinate-nucleotide adenylyltransferase | ATP + H+ + Nicotinate D-ribonucleotide <=> Deamino-NAD+ + Diphosphate | cytosol | 2.7.7.18 | WP_073433656.1 or WP_073435701.1 | -
5'-nucleotidase (CMP) | CMP + H2O => Cytidine + Phosphate | cytosol | 3.1.3.91 | WP_073434925.1 | -
Cytidine deaminase | Cytidine + H+ + H2O => Ammonium + Uridine | cytosol | 3.5.4.5 | WP_073433918.1 | -
5'-nucleotidase (AMP) | AMP + H2O => Adenosine + Phosphate | cytosol | 3.1.3.5 | WP_073434925.1 | -
Adenosine deaminase | Adenosine + H+ + H2O => Inosine + Ammonium | cytosol | 3.5.4.4 | WP_073433547.1 or WP_073434414.1 | -
Nucleoside-triphosphatase (GTP) | GTP + H2O => GDP + H+ + Phosphate | cytosol | 3.6.5.6 | WP_073434781.1 | -
Nucleoside triphosphate pyrophosphorylase (gtp) | GTP + H2O => GMP + H+ + Diphosphate | cytosol | 3.6.1.8 | WP_073433278.1 or WP_073433337.1 or WP_073435765.1 or WP_073437040.1 | -
Nucleoside triphosphate pyrophosphorylase (atp) | ATP + H2O => AMP + H+ + Diphosphate | cytosol | 3.6.1.8 | WP_073433337.1 | -
Ribonucleoside-diphosphate reductase (ADP) | ADP + Reduced thioredoxin => DADP + H2O + Oxidized thioredoxin | cytosol | 1.17.4.1 | WP_073435190.1 or WP_073437309.1 or (WP_073436056.1 and WP_073436057.1) | -
Deoxyadenylate kinase | ATP + DAMP <=> ADP + DADP | cytosol | 2.7.4.3 | WP_073434998.1 or WP_073435529.1 | -
Nucleoside-diphosphate kinase (ATP:dADP) | ATP + DADP <=> ADP + DATP | cytosol | 2.7.4.6 | WP_073435965.1 | -
DATP amine hydrolysis (spontaneous) | DATP + H+ + H2O => DITP + Ammonium | cytosol | - | none (spontaneous) | -
Nucleoside triphosphate pyrophosphorylase (ditp) | DITP + H2O => DIMP + H+ + Diphosphate | cytosol | 3.6.1.66 | WP_073435370.1 | -
5'-nucleotidase (dIMP) | DIMP + H2O => Deoxyinosine + Phosphate | cytosol | - | WP_073434925.1 | -
Nucleoside triphosphate pyrophosphorylase (datp) | DATP + H2O => DAMP + H+ + Diphosphate | cytosol | 3.6.1.19 | WP_073433337.1 | -
5'-nucleotidase (dAMP) | DAMP + H2O => Deoxyadenosine + Phosphate | cytosol | 3.1.3.89 | WP_073434925.1 | -
Deoxyadenosine deaminase | Deoxyadenosine + H+ + H2O => Deoxyinosine + Ammonium | cytosol | 3.5.4.4 | WP_073433547.1 | -
Ribonucleoside-diphosphate reductase (GDP) | GDP + Reduced thioredoxin => DGDP + H2O + Oxidized thioredoxin | cytosol | 1.17.4.1 | WP_073435190.1 or WP_073437309.1 or (WP_073436056.1 and WP_073436057.1) | -
Deoxyguanylate kinase (dGMP:ATP) | ATP + DGMP <=> ADP + DGDP | cytosol | 2.7.4.8 | WP_073435313.1 | -
Nucleoside-diphosphate kinase (ATP:dGDP) | ATP + DGDP <=> ADP + DGTP | cytosol | 2.7.4.6 | WP_073435965.1 | -
Nucleoside triphosphate pyrophosphorylase (dgtp) | DGTP + H2O => DGMP + H+ + Diphosphate | cytosol | 3.6.1.19 | WP_073433278.1 or WP_073433337.1 or WP_073435765.1 or WP_073437040.1 | -
5'-nucleotidase (dGMP) | DGMP + H2O => Deoxyguanosine + Phosphate | cytosol | 3.1.3.89 | WP_073434925.1 | -
Nucleoside triphosphate tripolyhydrolase | DGTP + H2O => Deoxyguanosine + Inorganic triphosphate | cytosol | 3.1.5.1 | WP_073435139.1 | -
Ribonucleoside-diphosphate reductase (UDP) | Reduced thioredoxin + UDP => DUDP + H2O + Oxidized thioredoxin | cytosol | 1.17.4.1 | WP_073435190.1 or WP_073437309.1 or (WP_073436056.1 and WP_073436057.1) | -

Genes: WP_073433547.1, WP_073434414.1, WP_073433824.1, WP_073435529.1, WP_073433483.1, WP_073435000.1, WP_073436999.1, WP_073435099.1, WP_073435554.1, WP_073433918.1, WP_073437265.1, WP_073434998.1, WP_073433467.1, WP_073435313.1, WP_073433271.1, WP_073433747.1, WP_073435558.1, WP_073435704.1, WP_073436218.1, WP_073437148.1, WP_073437362.1, WP_084541665.1, WP_084541850.1, WP_084541880.1, WP_084541914.1, WP_073433300.1, WP_073433915.1, WP_073433917.1, WP_073437014.1, WP_073436235.1, WP_073433862.1, WP_084541681.1, WP_073433484.1, WP_073437274.1, WP_073433364.1, WP_073433365.1, WP_073436390.1, WP_073433555.1, WP_073433556.1, WP_073433658.1, WP_073435965.1, WP_073433656.1, WP_073435701.1, WP_073434925.1, WP_073436656.1, WP_073434781.1, WP_073433278.1, WP_073433337.1, WP_073435765.1, WP_073437040.1, WP_073435370.1, WP_073435139.1, WP_073436194.1, WP_073436269.1, WP_073435190.1, WP_073437309.1, WP_073436056.1, WP_073436057.1, WP_073434981.1, WP_073435081.1, WP_073437045.1, WP_073433486.1

Subsystem: Nucleotide Salvage Pathway